Organism: Caenorhabditis elegans

Inferred computationally, by protein orthology, from the curated human pathway; names of forms and residue numbers follow that pathway's proteins.

Steps, following the curated links (steps without a link are placed after those that make their inputs):

1. AGK:Mg2+ phosphorylates MAG, DAG
Equation: ATP + MAG,DAG → LPA,PA + ADP
Compartment: mitochondrial intermembrane space
Catalysed by: AGK:Mg2+ [mitochondrial outer membrane], acylglycerol kinase activity (EC 2.7.1.94)
Where:
  MAG,DAG = any of DAG, MAG
  DAG = 1,2-diacyl-sn-glycerol
  MAG = monoacylglycerol
  LPA,PA = any of LPA, PA
  LPA = 1-octadec-9-enoylglycero-3-phosphate
  PA = phosphatidate(2-)
  AGK:Mg2+ = complex of Mg2+, AGK (F52C9.3)
Evidence (PubMed): 22284826, 1168700, 15939762, 25002142

2. PGP:Mg2+ dimer hydrolyses G3P to glycerol
Equation: G3P + H2O → Glycerol + Pi
Compartment: cytosol
Catalysed by: PGP:Mg2+ dimer, sn-glycerol 3-phosphatase activity (EC 3.1.3.21)
Where:
  G3P = sn-glycerol 3-phosphate(2-)
  PGP:Mg2+ dimer = complex of 2 PGP:Mg2+
  PGP:Mg2+ = complex of PGP (C45E5.1), Mg2+
Evidence (PubMed): 35272070, 36198384, 24338473, 26755581, 39542419

Participating genes (sub-pathways included) (74): B0524.2, C31H1.5, C45B2.6, C45E5.1, D1054.1, F52C9.3, K07B1.4, M176.4, M79.2, Y18H1A.11, Y53G8B.2, Y54F10AR.1, Y65B4BR.1, Y69A2AL.2, abhd-3.1, abhd-3.2, ace-1, acl-1, acl-11, acl-14, acl-2, acl-3, acl-4, acl-5, acl-6, acl-7, acl-8, atgl-1, cdgs-1, cept-1, cept-2, cest-26, cha-1, chtl-1, cka-1, cka-2, ckb-1, ckb-2, ckb-3, ckb-4, ckc-1, clec-161, crls-1, dgat-2, dgtr-1, ech-1.2, eppl-1, ept-1, gpdh-1, gpdh-2, gpdh-3, hadb-1, ipla-1, ipla-6, kin-10, kin-3, lid-1, lpin-1, mboa-2, mboa-3, mboa-4, mboa-6, mboa-7, obr-3, pcyt-1, pcyt-2.1, pisy-1, pitp-1, plag-15, pld-1, pssy-1, pssy-2, strt-10, strt-7

These steps make up the pathway: Glycerophospholipid biosynthesis
Reactome R-CEL-1483206; GO: glycerophospholipid biosynthetic process (GO:0046474)

Part of: Phospholipid metabolism
Sub-pathways:
- Synthesis of PG (followed by: Acyl chain remodelling of PG)
- Acyl chain remodelling of PG
- Acyl chain remodeling of CL
- PI and PC transport between ER and Golgi membranes
- Synthesis of CL
- Hydrolysis of LPC
- Acyl chain remodelling of PE
- Acyl chain remodelling of PC
- Synthesis of PC
- Synthesis of PS
- Synthesis of PA
- Synthesis of PE
- Acyl chain remodelling of PS
- Synthesis of PI
- Acyl chain remodelling of PI
- Acyl chain remodeling of DAG and TAG

Evidence (PubMed): 21704024, 21683693, 21382416, 20823909, 19703651, 21220505